A KEGG organism pathway
Organism: Sporomusa sphaeroides (Prokaryotes > Bacteria > other Bacillota > Sporomusa)
Genes are placed on KEGG's reference pathway by orthology. The organism may not use every step.

Genes:
- htpG (SPSPH_022220): (GenBank) Chaperone protein HtpG [K04079]
- SPSPH_004450: tRNA-Met [K14230]
- SPSPH_004470: tRNA-Met [K14230]
- SPSPH_019110: tRNA-Met [K14230]
- SPSPH_019660: tRNA-Met [K14230]
- SPSPH_019850: tRNA-Met [K14230]
- SPSPH_019870: tRNA-Met [K14230]
- SPSPH_024200: tRNA-Met [K14230]
- SPSPH_024220: tRNA-Met [K14230]
- SPSPH_028390: tRNA-Met [K14230]
- SPSPH_028460: tRNA-Met [K14230]
- SPSPH_044300: tRNA-Met [K14230]
- dnaK2 (SPSPH_011000): (GenBank) Chaperone protein dnaK2 [K04043]
- dnaK (SPSPH_019330): (GenBank) Chaperone protein DnaK [K04043]
- groL_1 (SPSPH_012170): (GenBank) 60 kDa chaperonin [K04077; EC 5.6.1.7]
- groL_3 (SPSPH_042250): (GenBank) 60 kDa chaperonin [K04077; EC 5.6.1.7]

The pathway described above: Integrated stress response (ISR) signaling pathway - Sporomusa sphaeroides
KEGG pathway ssph04156
Class: Cellular Processes > Cell growth and death
